Organism: Chitinophaga silvisoli. Proteins placed by automatic annotation (unreviewed entries).

Member: dTDP-4-dehydrorhamnose 3,5-epimerase (EC 5.1.3.13). Genes: rfbC (DXN04_00385, A0A3E1P767)
  dTDP-4-dehydro-6-deoxy-alpha-D-glucose = dTDP-4-dehydro-beta-L-rhamnose [RHEA:16969]
Member: dTDP-4-dehydrorhamnose reductase (EC 1.1.1.133). Genes: rfbD (DXN04_00380, A0A3E1P765), DXN04_03835 (A0A3E1PA87)
  dTDP-beta-L-rhamnose + NADP(+) = dTDP-4-dehydro-beta-L-rhamnose + NADPH + H(+) [RHEA:21796]

Pathway: dTDP-L-rhamnose biosynthesis (carbohydrate biosynthesis) in Chitinophaga silvisoli.
